Organism: Halobacterium salinarum NRC-1 ATCC 700922, genome GCF_000006805.1 (Euryarchaeota); 19 of 24 orthologous groups of one pathway present.

- CysG, Uroporphyrinogen-III C-methyltransferase (COG0007; EC 2.1.1.107): VNG_RS09130 (WP_010903739.1, 246 aa)
  uroporphyrinogen III + 2 S-adenosyl-L-methionine = precorrin-2 + 2 S-adenosyl-L-homocysteine + H(+)
- CobF, Precorrin-2 methylase (COG2243; EC 2.1.1.130): VNG_RS06040 (WP_010903132.1, 234 aa)
  precorrin-2 + S-adenosyl-L-methionine = precorrin-3A + S-adenosyl-L-homocysteine + H(+)
- CobJ, Precorrin-3B methylase (COG1010; EC 2.1.1.131): VNG_RS06055 (WP_010903135.1, 276 aa), VNG_RS06060 (WP_010903136.1, 335 aa)
  precorrin-3B + S-adenosyl-L-methionine = precorrin-4 + S-adenosyl-L-homocysteine + 3 H(+)
- CobM, Precorrin-4 methylase (COG2875; EC 2.1.1.133;EC 2.1.1.271): VNG_RS06045 (WP_010903133.1, 288 aa)
  precorrin-4 + S-adenosyl-L-methionine = precorrin-5 + S-adenosyl-L-homocysteine; Co-precorrin-4 + S-adenosyl-L-methionine = Co-precorrin-5A + S-adenosyl-L-homocysteine + H(+)
- CobL, Precorrin-6B methylase 1 (COG2241; EC 2.1.1.132): VNG_RS06105 (WP_010903145.1, 250 aa)
  precorrin-6B + 2 S-adenosyl-L-methionine = precorrin-8X + 2 S-adenosyl-L-homocysteine + CO2 + 3 H(+)
- CobL, Precorrin-6B methylase 2 (COG2242; EC 2.1.1.132): VNG_RS06035 (WP_010903131.1, 187 aa)
  precorrin-6B + 2 S-adenosyl-L-methionine = precorrin-8X + 2 S-adenosyl-L-homocysteine + CO2 + 3 H(+)
- CobH, Precorrin-8X methylmutase CbiC/CobH (COG2082; EC 5.4.99.61): VNG_RS06100 (WP_010903144.1, 237 aa)
  precorrin-8X + 3 H(+) = hydrogenobyrinate
- CobB, Cobyrinic acid a,c-diamide synthase (COG1797; EC 6.3.5.9;EC6.3.5.11): VNG_RS06120 (WP_012289356.1, 432 aa)
  hydrogenobyrinate + 2 L-glutamine + 2 ATP + 2 H2O = hydrogenobyrinate a,c-diamide + 2 L-glutamate + 2 ADP + 2 phosphate + 2 H(+); cob(II)yrinate + 2 L-glutamine + 2 ATP + 2 H2O = cob(II)yrinate a,c diamide + 2 L-glutamate + 2 ADP + 2 phosphate + 2 H(+)
- CobN, Cobalamin biosynthesis protein CobN, Mg-chelatase (COG1429; EC 6.6.1.2): VNG_RS06095 (WP_012289354.1, 1299 aa)
  hydrogenobyrinate a,c-diamide + Co(2+) + ATP + H2O = cob(II)yrinate a,c diamide + ADP + phosphate + 5 H(+)
- BtuR, ATP:corrinoid adenosyltransferase (COG2109; EC 2.5.1.17): VNG_RS06125 (WP_049892603.1, 207 aa)
  (1) 2 cob(II)alamin + reduced [electron-transfer flavoprotein] + 2 ATP = 2 adenosylcob(III)alamin + 2 triphosphate + oxidized [electron-transfer flavoprotein] + 3 H(+). (2) 2 cob(II)yrinate a,c diamide + reduced [electron-transfer flavoprotein] + 2 ATP = 2 adenosylcob(III)yrinate a,c-diamide + 2 triphosphate + oxidized [electron-transfer flavoprotein] + 3 H(+)
- PduO, Cob(II)alamin adenosyltransferase (COG2096; EC 2.5.1.17): VNG_RS06015 (WP_012289350.1, 180 aa)
  (1) 2 cob(II)alamin + reduced [electron-transfer flavoprotein] + 2 ATP = 2 adenosylcob(III)alamin + 2 triphosphate + oxidized [electron-transfer flavoprotein] + 3 H(+). (2) 2 cob(II)yrinate a,c diamide + reduced [electron-transfer flavoprotein] + 2 ATP = 2 adenosylcob(III)yrinate a,c-diamide + 2 triphosphate + oxidized [electron-transfer flavoprotein] + 3 H(+)
- CobQ, Cobyric acid synthase (COG1492; EC 6.3.5.10): VNG_RS06130 (WP_010903150.1, 512 aa)
  adenosylcob(III)yrinate a,c-diamide + 4 L-glutamine + 4 ATP + 4 H2O = adenosylcob(III)yrate + 4 L-glutamate + 4 ADP + 4 phosphate + 4 H(+)
- CbiB, Cobalamin biosynthesis protein CobD/CbiB (COG1270; EC 6.3.1.10): VNG_RS06140 (WP_010903152.1, 308 aa)
  (1) (R)-1-aminopropan-2-yl phosphate + adenosylcob(III)yrate + ATP = adenosylcob(III)inamide phosphate + ADP + phosphate + H(+). (2) (R)-1-aminopropan-2-ol + adenosylcob(III)yrate + ATP = adenosylcob(III)inamide + ADP + phosphate + H(+)
- CobY, GTP:adenosylcobinamide-phosphate guanylyltransferase (COG2266; EC 2.7.7.62): VNG_RS06150 (WP_197535909.1, 188 aa)
  adenosylcob(III)inamide phosphate + GTP + H(+) = adenosylcob(III)inamide-GDP + diphosphate
- CobS, Cobalamin synthase CobS (adenosylcobinamide-GDP ribazoletransferase) (COG0368; EC 2.7.8.26): VNG_RS06145 (WP_012289358.1, 247 aa)
  (1) alpha-ribazole + adenosylcob(III)inamide-GDP = adenosylcob(III)alamin + GMP + H(+). (2) alpha-ribazole 5'-phosphate + adenosylcob(III)inamide-GDP = adenosylcob(III)alamin 5'-phosphate + GMP + H(+)
- SirB, Sirohydrochlorin ferrochelatase (COG2138; EC 4.99.1.3): VNG_RS04265 (WP_010902785.1, 292 aa), VNG_RS06075 (WP_012289353.1, 407 aa), VNG_RS06110 (WP_010903146.1, 256 aa)
  (1) Co-sirohydrochlorin + 2 H(+) = sirohydrochlorin + Co(2+). (2) Co-precorrin-2 + 3 H(+) = precorrin-2 + Co(2+)
- CbiG, Cobalt-precorrin 5A hydrolase (COG2073; EC 3.7.1.12): VNG_RS06050 (WP_010903134.1, 325 aa)
  Co-precorrin-5A + H2O = Co-precorrin-5B + acetaldehyde + H(+)
- CobT, NaMN:DMB phosphoribosyltransferase (COG2038; EC 2.4.2.21): VNG_RS06115 (WP_012289355.1, 333 aa)
  5,6-dimethylbenzimidazole + nicotinate beta-D-ribonucleotide = alpha-ribazole 5'-phosphate + nicotinate + H(+)
- CbiZ, Adenosylcobinamide hydrolase (COG1865; EC 3.5.1.90): VNG_RS06160 (WP_010903156.1, 231 aa)
  adenosylcob(III)inamide + H2O = (R)-1-aminopropan-2-ol + adenosylcob(III)yrate
Not found in this genome: CobK (COG2099), CobT2 (COG4547), CobU (COG2087), CbiK (COG4822), CbiD (COG1903)

Pathway or system: Cobalamine/B12 biosynthesis.
